# RNA processing > pre-mRNA splicing > spliceosome-associated non-snRNP factor activities > splicing factor (SR30/34)

Organism: Fragaria vesca
Source: MapMan bin assignment (PLAZA 5.0)

Genes assigned to this bin (3):
- FvH4_7g32850
- FvH4_2g25670
- FvH4_6g06650

Identifier: 16.2.6.1
Parent bin: RNA processing > pre-mRNA splicing > spliceosome-associated non-snRNP factor activities
